L-threonine biosynthesis in Sinorhizobium glycinis

Class: Amino-acid biosynthesis. Proteins placed by automatic annotation (unreviewed entries).

Sub-pathway: L-threonine from L-aspartate
Step 1 of 5: aspartate kinase (EC 2.7.2.4). Genes: AU381_09025 (A0A178Y7R6)
  L-aspartate + ATP = 4-phospho-L-aspartate + ADP [RHEA:23776]
Step 2 of 5: aspartate-semialdehyde dehydrogenase (EC 1.2.1.11). Genes: asd (AU381_07210, A0A178XUD0)
  L-aspartate 4-semialdehyde + phosphate + NADP(+) = 4-phospho-L-aspartate + NADPH + H(+) [RHEA:24284]
Step 4 of 5: homoserine kinase (EC 2.7.1.39). Genes: thrB (AU381_02715, A0A178Y271)
  L-homoserine + ATP = O-phospho-L-homoserine + ADP + H(+) [RHEA:13985]

Not placed at a step:
Other members. Genes: AU381_24730 (A0A178XH17), AU381_01735 (A0A178Y358)
